Bacterial chemotaxis - Shigella boydii CDC 3083-94 (serotype 18)
KEGG pathway sbc02030
Organism: Shigella boydii CDC 3083-94 (serotype 18) (Prokaryotes > Bacteria > Enterobacteria > Shigella)
Genes are placed on KEGG's reference pathway by orthology. The organism may not use every step.
Class: Cellular Processes > Cell motility

Chemotaxis is the process by which cells sense chemical gradients in their environment and then move towards more favorable conditions. In chemotaxis, events at the receptors control autophosphorylation of the CheA histidine kinase, and the phosphohistidine is the substrate for the response regulator CheY, which catalyzes the transfer of the phosphoryl group to a conserved aspartate. The resulting CheY-P can interact with the switch mechanism in the motor. This interaction causes a change in behavior, such as in direction or speed of rotation of flagella.

Interactions and regulation (reference wiring, genes placed by orthology)
cheA activates cheY and cheB by phosphorylation.
cheB activates and inhibits tsr/cheM/tap and aer by demethylation.
aer activates the complex of cheW + cheA.
tsr/cheM/tap activates the complex of cheW + cheA.
cheY acts indirectly on fliN.
cheR activates and inhibits tsr/cheM/tap and aer by methylation.
cheZ inhibits cheY by dephosphorylation.
fliN inhibits cheY by dephosphorylation.
D-Galactose activates mglB.
Serine activates tsr.
tsr activates the complex of cheW + cheA.
L-Aspartate activates cheM.
cheM activates the complex of cheW + cheA.
tap activates the complex of cheW + cheA.

Genes
tsr (SbBS512_E4893): methyl-accepting chemotaxis protein I [K05874]
cheM (SbBS512_E2179): methyl-accepting chemotaxis protein II [K05875]
tap (SbBS512_E2178): methyl-accepting chemotaxis protein IV [K05877]
aer (SbBS512_E3508): aerotaxis receptor [K03776]
mglB (SbBS512_E0816): galactose ABC transporter, periplasmic galactose-binding protein [K10540]
cheA (SbBS512_E2181): chemotaxis protein CheA [K03407; EC 2.7.13.3]
cheW (SbBS512_E2180): chemotaxis adaptor protein CheW [K03408]
cheY (SbBS512_E2175): chemotaxis protein CheY [K03413]
cheZ (SbBS512_E2174): chemotaxis phosphatase CheZ [K03414]
cheB (SbBS512_E2176): chemotaxis response regulator protein-glutamate methylesterase CheB [K03412; EC 3.1.1.61, 3.5.1.44]
cheR (SbBS512_E2177): chemotaxis protein methyltransferase CheR [K00575; EC 2.1.1.80]
fliN (SbBS512_E1067): flagellar motor switch protein FliN [K02417]
